Organism: Gluconacetobacter azotocaptans. Proteins placed by automatic annotation (unreviewed entries).

Member: glutathione gamma-glutamate hydrolase (EC 3.4.19.13); gamma-glutamyltransferase (EC 2.3.2.2). Genes: ggt (HLH34_08685, A0A7W4JSF8)
  an S-substituted glutathione + H2O = an S-substituted L-cysteinylglycine + L-glutamate [RHEA:59468]
  an N-terminal (5-L-glutamyl)-[peptide] + an alpha-amino acid = 5-L-glutamyl amino acid + an N-terminal L-alpha-aminoacyl-[peptide] [RHEA:23904]
  glutathione + H2O = L-cysteinylglycine + L-glutamate [RHEA:28807]

Pathway: glutathione metabolism (sulfur metabolism) in Gluconacetobacter azotocaptans.
